Lipoprotein biosynthesis (signal peptide cleavage) in Afipia broomeae ATCC 49717

Class: Protein modification. Proteins placed by automatic annotation (unreviewed entries).

Other members. Genes: lspA (HMPREF9695_03342, K8P818), lspA (HMPREF9695_02428, K8PJM2)
